Pathway: Pentose phosphate pathway - Enterococcus rotai
KEGG pathway erx00030
Organism: Enterococcus rotai (Prokaryotes > Bacteria > Bacilli > Enterococcus)
Projected from a reference pathway through KEGG orthologs, so not all of it need apply to this organism.
Only part of this genome's gene assignments is listed here.
Class: Metabolism > Carbohydrate metabolism

[Reactions]
  D-Fructose 6-phosphate <=> alpha-D-Glucose 6-phosphate. alpha-D-Glucose 6-phosphate <=> D-Fructose 6-phosphate (R13199, EC 5.3.1.9). Catalysed by glucose-6-phosphate isomerase: pgi (ATZ35_13760).
  alpha-D-Glucose 6-phosphate <=> beta-D-Glucose 6-phosphate (R02739, EC 5.3.1.9). Catalysed by glucose-6-phosphate isomerase: pgi.
  D-Fructose 1,6-bisphosphate <=> D-Glyceraldehyde 3-phosphate. D-Fructose 1,6-bisphosphate <=> Glycerone phosphate + D-Glyceraldehyde 3-phosphate (R01068, EC 4.1.2.13). Catalysed by fructose-bisphosphate aldolase, class II: ATZ35_11665.
  alpha-D-Glucose 6-phosphate <=> beta-D-Fructose 6-phosphate (R02740, EC 5.3.1.9). Catalysed by glucose-6-phosphate isomerase: pgi.
